Trehalose biosynthesis in Sphingomonas rubra

Class: Glycan biosynthesis. Proteins placed by automatic annotation (unreviewed entries).

Member: trehalose-phosphatase (EC 3.1.3.12). Genes: SAMN04488241_101280 (A0A1I5PWF6)
  alpha,alpha-trehalose 6-phosphate + H2O = alpha,alpha-trehalose + phosphate [RHEA:23420]
Other members. Genes: SAMN04488241_10387 (A0A1I5R9K8)
